Riboflavin biosynthesis in Pseudodesulfovibrio cashew

Class: Cofactor biosynthesis. Proteins placed by automatic annotation (unreviewed entries).

Sub-pathway: 2-hydroxy-3-oxobutyl phosphate from D-ribulose 5-phosphate
Step 1 of 1: 3,4-dihydroxy-2-butanone-4-phosphate synthase (EC 4.1.99.12). Genes: ribB (GM415_10515, A0A6I6JK94)
  D-ribulose 5-phosphate = (2S)-2-hydroxy-3-oxobutyl phosphate + formate + H(+) [RHEA:18457]
Step 1 of 1: 3,4-dihydroxy-2-butanone-4-phosphate synthase (EC 4.1.99.12); GTP cyclohydrolase II (EC 3.5.4.25). Genes: ribBA (GM415_07165, A0A6I6JHF0)
  D-ribulose 5-phosphate = (2S)-2-hydroxy-3-oxobutyl phosphate + formate + H(+) [RHEA:18457]
  GTP + 4 H2O = 2,5-diamino-6-hydroxy-4-(5-phosphoribosylamino)-pyrimidine + formate + 2 phosphate + 3 H(+) [RHEA:23704]

Sub-pathway: 5-amino-6-(D-ribitylamino)uracil from GTP
Step 2 of 4: diaminohydroxyphosphoribosylaminopyrimidine deaminase (EC 3.5.4.26); 5-amino-6-(5-phosphoribosylamino)uracil reductase (EC 1.1.1.193). Genes: ribD (GM415_08095, A0A6I6JFZ4)
  2,5-diamino-6-hydroxy-4-(5-phosphoribosylamino)-pyrimidine + H2O + H(+) = 5-amino-6-(5-phospho-D-ribosylamino)uracil + NH4(+) [RHEA:21868]
  5-amino-6-(5-phospho-D-ribitylamino)uracil + NADP(+) = 5-amino-6-(5-phospho-D-ribosylamino)uracil + NADPH + H(+) [RHEA:17845]

Sub-pathway: riboflavin from 2-hydroxy-3-oxobutyl phosphate and 5-amino-6-(D-ribitylamino)uracil
Step 1 of 2: 6,7-dimethyl-8-ribityllumazine synthase (EC 2.5.1.78). Genes: ribH (GM415_07170, A0A6I6JQI1)
  (2S)-2-hydroxy-3-oxobutyl phosphate + 5-amino-6-(D-ribitylamino)uracil = 6,7-dimethyl-8-(1-D-ribityl)lumazine + phosphate + 2 H2O + H(+) [RHEA:26152]
